L-lysine biosynthesis via DAP pathway in Burkholderia thailandensis E264

Class: Amino-acid biosynthesis. Proteins placed by automatic annotation (unreviewed entries).

Sub-pathway: (S)-tetrahydrodipicolinate from L-aspartate
Step 1 of 4: aspartate kinase (EC 2.7.2.4). Genes: BTH_I1945 (Q2SX74)
  L-aspartate + ATP = 4-phospho-L-aspartate + ADP [RHEA:23776]
Step 2 of 4: aspartate-semialdehyde dehydrogenase (EC 1.2.1.11). Genes: asd (BTH_II0675, Q2T7H5)
  L-aspartate 4-semialdehyde + phosphate + NADP(+) = 4-phospho-L-aspartate + NADPH + H(+) [RHEA:24284]
Step 3 of 4: 4-hydroxy-tetrahydrodipicolinate synthase (EC 4.3.3.7). Genes: dapA-2 (BTH_I1906, Q2SXB3), dapA-1 (BTH_I0323, Q2T1R8)
  L-aspartate 4-semialdehyde + pyruvate = (2S,4S)-4-hydroxy-2,3,4,5-tetrahydrodipicolinate + H2O + H(+) [RHEA:34171]

Sub-pathway: L-lysine from DL-2,6-diaminopimelate
Step 1 of 1: diaminopimelate decarboxylase (EC 4.1.1.20). Genes: lysA (BTH_I3031, Q2SU64)
  meso-2,6-diaminopimelate + H(+) = L-lysine + CO2 [RHEA:15101]

Sub-pathway: LL-2,6-diaminopimelate from (S)-tetrahydrodipicolinate (succinylase route)
Step 1 of 3: 2,3,4,5-tetrahydropyridine-2,6-dicarboxylate N-succinyltransferase (EC 2.3.1.117). Genes: dapD (BTH_I2016, Q2SX09)
  (S)-2,3,4,5-tetrahydrodipicolinate + succinyl-CoA + H2O = (S)-2-succinylamino-6-oxoheptanedioate + CoA [RHEA:17325]
